# Spata31d3
Organism: Rattus norvegicus (translated from human by orthology)
Identifier: A0A0G2JUN1

Regulation collected from pathway and interaction resources:
1. E2f4 regulates transcription of Spata31d3 [HTRIdb; PMID 17531812]